Biosynthesis of various plant secondary metabolites - Agrobacterium tumefaciens H13-3
KEGG pathway agr00999
Organism: Agrobacterium tumefaciens H13-3 (Prokaryotes > Bacteria > Alphaproteobacteria > Agrobacterium)
Projected from a reference pathway through KEGG orthologs, so not all of it need apply to this organism.
Class: Metabolism > Biosynthesis of other secondary metabolites

Reactions
* L-Methionine => S-Adenosyl-L-methionine. Orthophosphate + Diphosphate + S-Adenosyl-L-methionine <=> ATP + L-Methionine + H2O (R00177, EC 2.5.1.6). Catalysed by S-adenosylmethionine synthetase: metK (AGROH133_03559).
* cis-beta-D-Glucosyl-2-hydroxycinnamate => cis-2-Hydroxycinnamate. cis-beta-D-Glucosyl-2-hydroxycinnamate + H2O <=> cis-2-Hydroxycinnamate + D-Glucose (R04998, EC 3.2.1.21). Catalysed by beta-glucosidase: AGROH133_13771.
* 3-Dehydroshikimate => 3,5-Dehydroshikimate. 3-Dehydroshikimate + NADP+ <=> 3,5-Dehydroshikimate + NADPH + H+ (R12885, EC 1.1.1.25). Catalysed by shikimate dehydrogenase: aroE (AGROH133_02804).
